Organism: Marchantia polymorpha
Source: MapMan bin assignment (MapMan store resource 538)

Genes assigned to this bin (1):
- mapoly0081s0083

MapMan bin: Protein modification > phosphorylation > CMGC protein kinase superfamily > CK-II protein kinase heterodimer > catalytic subunit alpha
Identifier: 18.4.3.9.1
Parent bin: Protein modification > phosphorylation > CMGC protein kinase superfamily > CK-II protein kinase heterodimer
